Organism: Arabidopsis thaliana

Inferred computationally, by protein orthology, from the curated rice pathway; names of forms and residue numbers follow that pathway's proteins.

Steps:

(1) Lipid-A-disaccharide synthase
Reaction: 2,3-bis(3-hydroxymyristoyl)-beta-D-glucosaminyl 1-phosphate + UDP-2,3-bis(3-hydroxymyristoyl)glucosamine => lipid A disaccharide + UDP
Takes place in: cytosol
Enzyme or catalyst: LpxB, lipid-A-disaccharide synthase activity (EC 2.4.1.182)
Where:
  2,3-bis(3-hydroxymyristoyl)-beta-D-glucosaminyl 1-phosphate = lipid X
  UDP-2,3-bis(3-hydroxymyristoyl)glucosamine = UDP-2,3-bis(3-hydroxytetradecanoyl)-D-glucosamine
  lipid A disaccharide = 2,3,2',3'-tetrakis(3-hydroxytetradecanoyl)-alpha-D-glucosaminyl-1,6-beta-D-glucosamine 1-phosphate

Participating genes (1): LpxB

Pathway: Lipid-A-precursor biosynthesis
Plant Reactome R-ATH-1119323

Parent pathway: Fatty acid and lipid metabolism